Phenylalanine metabolism - Paenibacillus polygoni
KEGG pathway ppog00360
Organism: Paenibacillus polygoni (Prokaryotes > Bacteria > Bacilli > Paenibacillus)
Derived from the reference map by orthology, which does not show that the pathway is active here.
Class: Metabolism > Amino acid metabolism

[Reactions]
- 4-Hydroxy-2-oxopentanoate => Acetaldehyde. Acetaldehyde + Pyruvate <=> 4-Hydroxy-2-oxopentanoate (R00750, EC 4.1.3.39). Catalysed by 4-hydroxy 2-oxovalerate aldolase: QPK24_07110.
- (3S)-3-Hydroxyadipyl-CoA => 3-Oxoadipyl-CoA. (3S)-3-Hydroxyadipyl-CoA + NAD+ <=> 3-Oxoadipyl-CoA + NADH + H+ (R06941, EC 1.1.1.157). Catalysed by 3-hydroxybutyryl-CoA dehydrogenase: QPK24_16040.
- Phenylpyruvate <=> L-Phenylalanine. L-Phenylalanine + 2-Oxoglutarate <=> Phenylpyruvate + L-Glutamate (R00694, EC 2.6.1.9). Catalysed by histidinol-phosphate aminotransferase: hisC (QPK24_16195), QPK24_21650.
- 2-Phenylacetamide => Phenylacetic acid. 2-Phenylacetamide + H2O <=> Phenylacetic acid + Ammonia (R02540, EC 3.5.1.4). Catalysed by amidase: QPK24_10825, QPK24_15230.
